MapMan bin: Amino acid metabolism > biosynthesis > glutamate family > glutamate-derived amino acids
Species: Zostera marina
Database: MapMan bin assignment (PLAZA 5.0)
Identifier: 4.1.1.1
Parent bin: Amino acid metabolism > biosynthesis > glutamate family
Child terms with annotated genes: Amino acid metabolism > biosynthesis > glutamate family > glutamate-derived amino acids > ornithine (9); Amino acid metabolism > biosynthesis > glutamate family > glutamate-derived amino acids > arginine (9); Amino acid metabolism > biosynthesis > glutamate family > glutamate-derived amino acids > gamma-aminobutyrate (GABA) (2); Amino acid metabolism > biosynthesis > glutamate family > glutamate-derived amino acids > proline (5)

Amino acid metabolism > biosynthesis > glutamate family > glutamate-derived amino acids > ornithine (9):
- Zosma01g00050
- Zosma01g28860
- Zosma01g32150
- Zosma02g05870
- Zosma03g00530
- Zosma03g02450
- Zosma04g03230
- Zosma06g08700
- Zosma07g02990

Amino acid metabolism > biosynthesis > glutamate family > glutamate-derived amino acids > arginine (9):
Zosma02g22570, Zosma03g29060, Zosma05g02110, Zosma05g21190, Zosma05g24640, Zosma06g18800, Zosma06g21890, Zosma07g00830, Zosma07g03070

Amino acid metabolism > biosynthesis > glutamate family > glutamate-derived amino acids > gamma-aminobutyrate (GABA) (2):
- Zosma01g30500
- Zosma02g19830

Amino acid metabolism > biosynthesis > glutamate family > glutamate-derived amino acids > proline (5):
Zosma04g27130 Zosma06g24890 Zosma04g15330 Zosma02g17570 Zosma01g39350
